Organism: Mus musculus (translated from human by orthology)

Regulation collected from pathway and interaction resources:
E2f4 (Transcription factor E2F4) regulates transcription of [this gene product] [HTRIdb; PMID 17531812]

Target: Ccdc196
Identifier: A0A1B0GRJ3